Oxidative phosphorylation in Trinickia symbiotica

Class: Energy metabolism. Proteins placed by automatic annotation (unreviewed entries).

Member: cytochrome-c oxidase (EC 7.1.1.9). Genes: ctaD (C0Z20_20420, A0A2N7X0U0), ctaD (C0Z20_16100, A0A2N7X263), ctaD (C0Z20_13345, A0A2N7X4A9), ctaD (C0Z20_07335, A0A2N7X7L2)
  4 Fe(II)-[cytochrome c] + O2 + 8 H(+)(in) = 4 Fe(III)-[cytochrome c] + 2 H2O + 4 H(+)(out) [RHEA:11436]
